One subsystem of EMBL GEMs Saccharomonospora cyanea NA 134, a genome-scale metabolic model of Saccharomonospora cyanea NA 134: 9 reactions and 6 genes.
The model file names no subsystems; reactions are grouped by the subsystem or pathway that their identifiers have in BiGG, VMH, KEGG or MetaCyc, so a group may be only a fragment of its pathway.

reaction | equation | compartment | EC | gene rule | PMID
Allantoinase | Allantoin + H2O -> Allantoate + H+ | cytosol | 3.5.2.5 | WP_005459484.1 or WP_052309103.1 | -
GLYCL 2 | CO2 + 5,10-Methylenetetrahydrofolate + NADH + Ammonium -> Glycine + NAD+ + 5,6,7,8-Tetrahydrofolate | cytosol | 2.1.2.10 | WP_005455126.1 | -
Carboxylic acid dissociation | CO2 + H2O <-> Carbonic acid | cytosol | - | WP_005454570.1 | -
Nitrate reductase (Ubiquinol-8) | Ubiquinol-8 [cytosol] + Nitrate [periplasm] -> Ubiquinone-8 [cytosol] + H2O [periplasm] + Nitrite [periplasm] | several | - | - | -
Nitrite Reductase (Ubiquinole-8, periplasm) | 3 Ubiquinol-8 [cytosol] + 2 H+ [periplasm] + Nitrite [periplasm] -> 3 Ubiquinone-8 [cytosol] + 2 H2O [periplasm] + Ammonium [periplasm] | several | - | - | -
Nitric oxide dioxygenase | NADH + 2 Nitric oxide + 2 O2 -> H+ + NAD+ + 2 Nitrate | cytosol | 1.14.12.17 | WP_005460425.1 | -
Ferredoxin-nitrate reductase | 2 H+ + Nitrate + 2 Reduced ferredoxin -> H2O + Nitrite + 2 Oxidized ferredoxin | cytosol | 1.7.7.2 | WP_005457069.1 | -
Nitric oxide dioxygenase | NADPH + 2 Nitric oxide + 2 O2 -> H+ + NADP+ + 2 Nitrate | cytosol | 1.14.12.17 | WP_005460425.1 | -
Ureidoglycolate hydrolase | 2 H+ + H2O + (-)-Ureidoglycolate -> CO2 + Glyoxylate + 2 Ammonium | cytosol | 3.5.3.19 | - | -

Subsystem: Nitrogen metabolism